Nutrient uptake > metal homeostasis > copper > uptake transport
Allium sativum, MapMan bin assignment (PLAZA 5.0)

Identifier: 25.4.3.2
Parent bin: Nutrient uptake > metal homeostasis > copper
Child terms with annotated genes: Nutrient uptake > metal homeostasis > copper > uptake transport > copper transporter (COPT) (8); Nutrient uptake > metal homeostasis > copper > uptake transport > copper chaperone (CCH) (3)

Nutrient uptake > metal homeostasis > copper > uptake transport > copper transporter (COPT) (8):
Asa2G00447, Asa2G05774, Asa4G03237, Asa4G03691, Asa5G04704, Asa5G04709, Asa8G04692, Asa8G05196

Nutrient uptake > metal homeostasis > copper > uptake transport > copper chaperone (CCH) (3):
- Asa5G02978
- Asa6G01152
- Asa6G02073
